Organism: Cenchrus purpureus
Source: MapMan bin assignment (PLAZA 5.0)

3'-hydroxylase (2):
GWHGAORA018086 GWHGAORA018099

Flavanone 3-hydroxylase (2):
GWHGAORA020853, GWHGAORA063479

MapMan bin: Secondary metabolism > phenolics > flavonoid biosynthesis > dihydroflavonols
Identifier: 9.2.2.5
Parent bin: Secondary metabolism > phenolics > flavonoid biosynthesis
Child terms with annotated genes: Secondary metabolism > phenolics > flavonoid biosynthesis > dihydroflavonols > flavonoid 3'-hydroxylase (2); Secondary metabolism > phenolics > flavonoid biosynthesis > dihydroflavonols > flavanone 3-hydroxylase (2)
